L-glutamate biosynthesis via GLT pathway in Plasmodium gallinaceum

Class: Amino-acid biosynthesis. Proteins placed by automatic annotation (unreviewed entries).

Sub-pathway: L-glutamate from 2-oxoglutarate and L-glutamine (NAD(+) route)
Step 1 of 1: glutamate synthase (NADH) (EC 1.4.1.14). Genes: PGAL8A_00306800 (A0A1J1GXX3)
  2 L-glutamate + NAD(+) = L-glutamine + 2-oxoglutarate + NADH + H(+) [RHEA:13753]
